A KEGG organism pathway
Organism: Thioalkalivibrio versutus (Prokaryotes > Bacteria > other Gammaproteobacteria > Thioalkalivibrio)
Derived from the reference map by orthology, which does not show that the pathway is active here.

[Genes]
- TVD_00705: type I secretion protein TolC [K12340]
- TVD_05430: transporter [K12340]
- TVD_07615: hypothetical protein [K12340]
- TVD_07650: hypothetical protein [K12340]
- TVD_04435: hypothetical protein [K11003]
- TVD_04440: peptidase C39 [K11004]
- TVD_01695: general secretion pathway protein GspD [K02453]
- TVD_01700: hypothetical protein [K02452]
- TVD_01685: general secretion pathway protein GspF [K02455]
- TVD_01680: secretion system protein G [K02456]
- TVD_01675: hypothetical protein [K02457]
- TVD_01670: general secretion pathway protein GspI [K02458]
- TVD_01665: hypothetical protein [K02459]
- TVD_01660: general secretion pathway protein GspK [K02460]
- TVD_01655: hypothetical protein [K02461]
- TVD_01650: hypothetical protein [K02462]
- TVD_01690: general secretion pathway protein GspE [K02454; EC 7.4.2.8]
- secD (TVD_05635): preprotein translocase subunit SecD [K03072]
- TVD_05640: preprotein translocase subunit SecF [K03074]
- TVD_02295: preprotein translocase subunit SecE [K03073]
- TVD_03575: preprotein translocase subunit SecG [K03075]
- secY (TVD_02460): preprotein translocase subunit SecY [K03076]
- TVD_05630: preprotein translocase subunit YidC [K03210]
- TVD_13515: membrane protein insertase [K03217]
- secA (TVD_02230): preprotein translocase subunit SecA [K03070; EC 7.4.2.8]
- TVD_12800: cell division protein FtsY [K03110]
- TVD_11260: preprotein translocase subunit SecB [K03071]
- TVD_11785: signal recognition particle [K03106; EC 3.6.5.4]
- TVD_13710: preprotein translocase [K03116]
- TVD_13715: twin-arginine translocation proteinsubunit TatB [K03117]
- TVD_13720: preprotein translocase subunit TatC [K03118]

This pathway is Bacterial secretion system - Thioalkalivibrio versutus.
KEGG pathway tvr03070
Class: Environmental Information Processing > Membrane transport
